# DNA damage response > mismatch repair (MMR) > MLH1-PMS1 heterodimer > component MLH1

Organism: Elaeis guineensis
Source: MapMan bin assignment (PLAZA 5.0)

Genes assigned to this bin (1):
- p5.00_sc00034_p0030

Identifier: 14.7.2.1
Parent bin: DNA damage response > mismatch repair (MMR) > MLH1-PMS1 heterodimer
